AGE-RAGE signaling pathway in diabetic complications in Schizosaccharomyces pombe
Subsystem of ecModel (Yeast-Species-GEMs, ec_Schizosaccharomyces_pombe_GEM), a genome-scale metabolic model of Schizosaccharomyces pombe. It holds 16 reactions and 1 gene.

1. PI 4,5-P2 phospholipase C (1-16:0, 2-16:1), cytoplasm (No1) (r_3082No1)
   H2O + 1-phosphatidyl-1D-myo-inositol 4,5-bisphosphate (1-16:0, 2-16:1) + 3.2023e-07 prot_P40977 -> H+ + diglyceride (1-16:0, 2-16:1) + 1D-myo-inositol 1,4,5-trisphosphate  (cytoplasm)
   Genes: PLC1

2. PI 4,5-P2 phospholipase C (1-16:1, 2-16:1), cytoplasm (No1) (r_3083No1)
   H2O + 1-phosphatidyl-1D-myo-inositol 4,5-bisphosphate (1-16:1, 2-16:1) + 3.2023e-07 prot_P40977 -> H+ + 1D-myo-inositol 1,4,5-trisphosphate + diglyceride (1-16:1, 2-16:1)  (cytoplasm)
   Genes: PLC1

3. PI 4,5-P2 phospholipase C (1-18:0, 2-16:1), cytoplasm (No1) (r_3084No1)
   H2O + 1-phosphatidyl-1D-myo-inositol 4,5-bisphosphate (1-18:0, 2-16:1) + 3.2023e-07 prot_P40977 -> H+ + 1D-myo-inositol 1,4,5-trisphosphate + diglyceride (1-18:0, 2-16:1)  (cytoplasm)
   Genes: PLC1

4. PI 4,5-P2 phospholipase C (1-18:1, 2-16:1), cytoplasm (No1) (r_3085No1)
   H2O + 1-phosphatidyl-1D-myo-inositol 4,5-bisphosphate (1-18:1, 2-16:1) + 3.2023e-07 prot_P40977 -> H+ + 1D-myo-inositol 1,4,5-trisphosphate + diglyceride (1-18:1, 2-16:1)  (cytoplasm)
   Genes: PLC1

5. PI 4,5-P2 phospholipase C (1-16:0, 2-18:1), cytoplasm (No1) (r_3086No1)
   H2O + 1-phosphatidyl-1D-myo-inositol 4,5-bisphosphate (1-16:0, 2-18:1) + 3.2023e-07 prot_P40977 -> H+ + 1D-myo-inositol 1,4,5-trisphosphate + diglyceride (1-16:0, 2-18:1)  (cytoplasm)
   Genes: PLC1

6. PI 4,5-P2 phospholipase C (1-16:1, 2-18:1), cytoplasm (No1) (r_3087No1)
   H2O + 1-phosphatidyl-1D-myo-inositol 4,5-bisphosphate (1-16:1, 2-18:1) + 3.2023e-07 prot_P40977 -> H+ + 1D-myo-inositol 1,4,5-trisphosphate + diglyceride (1-16:1, 2-18:1)  (cytoplasm)
   Genes: PLC1

7. PI 4,5-P2 phospholipase C (1-18:0, 2-18:1), cytoplasm (No1) (r_3088No1)
   H2O + 1-phosphatidyl-1D-myo-inositol 4,5-bisphosphate (1-18:0, 2-18:1) + 3.2023e-07 prot_P40977 -> H+ + 1D-myo-inositol 1,4,5-trisphosphate + diglyceride (1-18:0, 2-18:1)  (cytoplasm)
   Genes: PLC1

8. PI 4,5-P2 phospholipase C (1-18:1, 2-18:1), cytoplasm (No1) (r_3089No1)
   H2O + 1-phosphatidyl-1D-myo-inositol 4,5-bisphosphate (1-18:1, 2-18:1) + 3.2023e-07 prot_P40977 -> H+ + 1D-myo-inositol 1,4,5-trisphosphate + diglyceride (1-18:1, 2-18:1)  (cytoplasm)
   Genes: PLC1

9. PI 4,5-P2 phospholipase C (1-16:0, 2-16:1), nucleus (No1) (r_3090No1)
   H2O [nucleus] + 1-phosphatidyl-1D-myo-inositol 4,5-bisphosphate (1-16:0, 2-16:1) [nucleus] + 3.2023e-07 prot_P40977 [cytoplasm] -> 1D-myo-inositol 1,4,5-trisphosphate [nucleus] + H+ [nucleus] + diglyceride (1-16:0, 2-16:1) [nucleus]
   Genes: PLC1

10. PI 4,5-P2 phospholipase C (1-16:1, 2-16:1), nucleus (No1) (r_3091No1)
   H2O [nucleus] + 1-phosphatidyl-1D-myo-inositol 4,5-bisphosphate (1-16:1, 2-16:1) [nucleus] + 3.2023e-07 prot_P40977 [cytoplasm] -> 1D-myo-inositol 1,4,5-trisphosphate [nucleus] + H+ [nucleus] + diglyceride (1-16:1, 2-16:1) [nucleus]
   Genes: PLC1

11. PI 4,5-P2 phospholipase C (1-18:0, 2-16:1), nucleus (No1) (r_3092No1)
   H2O [nucleus] + 1-phosphatidyl-1D-myo-inositol 4,5-bisphosphate (1-18:0, 2-16:1) [nucleus] + 3.2023e-07 prot_P40977 [cytoplasm] -> 1D-myo-inositol 1,4,5-trisphosphate [nucleus] + H+ [nucleus] + diglyceride (1-18:0, 2-16:1) [nucleus]
   Genes: PLC1

12. PI 4,5-P2 phospholipase C (1-18:1, 2-16:1), nucleus (No1) (r_3093No1)
   H2O [nucleus] + 1-phosphatidyl-1D-myo-inositol 4,5-bisphosphate (1-18:1, 2-16:1) [nucleus] + 3.2023e-07 prot_P40977 [cytoplasm] -> 1D-myo-inositol 1,4,5-trisphosphate [nucleus] + H+ [nucleus] + diglyceride (1-18:1, 2-16:1) [nucleus]
   Genes: PLC1

13. PI 4,5-P2 phospholipase C (1-16:0, 2-18:1), nucleus (No1) (r_3094No1)
   H2O [nucleus] + 1-phosphatidyl-1D-myo-inositol 4,5-bisphosphate (1-16:0, 2-18:1) [nucleus] + 3.2023e-07 prot_P40977 [cytoplasm] -> 1D-myo-inositol 1,4,5-trisphosphate [nucleus] + H+ [nucleus] + diglyceride (1-16:0, 2-18:1) [nucleus]
   Genes: PLC1

14. PI 4,5-P2 phospholipase C (1-16:1, 2-18:1), nucleus (No1) (r_3095No1)
   H2O [nucleus] + 1-phosphatidyl-1D-myo-inositol 4,5-bisphosphate (1-16:1, 2-18:1) [nucleus] + 3.2023e-07 prot_P40977 [cytoplasm] -> 1D-myo-inositol 1,4,5-trisphosphate [nucleus] + H+ [nucleus] + diglyceride (1-16:1, 2-18:1) [nucleus]
   Genes: PLC1

15. PI 4,5-P2 phospholipase C (1-18:0, 2-18:1), nucleus (No1) (r_3096No1)
   H2O [nucleus] + 1-phosphatidyl-1D-myo-inositol 4,5-bisphosphate (1-18:0, 2-18:1) [nucleus] + 3.2023e-07 prot_P40977 [cytoplasm] -> 1D-myo-inositol 1,4,5-trisphosphate [nucleus] + H+ [nucleus] + diglyceride (1-18:0, 2-18:1) [nucleus]
   Genes: PLC1

16. PI 4,5-P2 phospholipase C (1-18:1, 2-18:1), nucleus (No1) (r_3097No1)
   H2O [nucleus] + 1-phosphatidyl-1D-myo-inositol 4,5-bisphosphate (1-18:1, 2-18:1) [nucleus] + 3.2023e-07 prot_P40977 [cytoplasm] -> 1D-myo-inositol 1,4,5-trisphosphate [nucleus] + H+ [nucleus] + diglyceride (1-18:1, 2-18:1) [nucleus]
   Genes: PLC1